Thymidylate biosynthesis in Thermosipho africanus TCF52B

Genome GCF_000021285.1 (Thermotogota); 3 of 7 orthologous groups present.

- NrdD, Anaerobic ribonucleoside-triphosphate reductase (COG1328; EC 1.1.98.6): THA_RS03450 (WP_012579721.1, 651 aa)
- ThyX, Thymidylate synthase, FAD-dependent (COG1351; EC 2.1.1.148): THA_RS01015 (WP_012579410.1, 228 aa)
- Tmk, Thymidylate kinase (COG0125; EC 2.7.4.9): THA_RS06025 (WP_012580074.1, 201 aa)
Not found in this genome: Dcd (COG0717), Dut (COG0756), Dut2 (COG4508), ThyA (COG0207)
